Selenocysteinyl-tRNA(Sec) biosynthesis in Natrinema versiforme JCM 10478

Class: Aminoacyl-tRNA biosynthesis. Proteins placed by automatic annotation (unreviewed entries).

Sub-pathway: L-seryl-tRNA(Sec) from L-serine and tRNA(Sec)
Step 1 of 1: serine--tRNA ligase (EC 6.1.1.11). Genes: serS (C489_16001, L9XWE2)
  tRNA(Ser) + L-serine + ATP = L-seryl-tRNA(Ser) + AMP + diphosphate + H(+) [RHEA:12292]
  tRNA(Sec) + L-serine + ATP = L-seryl-tRNA(Sec) + AMP + diphosphate + H(+) [RHEA:42580]
